A KEGG organism pathway
Organism: Enterocloster clostridioformis (Prokaryotes > Bacteria > Clostridia > Enterocloster)
Projected from a reference pathway through KEGG orthologs, so not all of it need apply to this organism.
Only part of this genome's gene assignments is listed here.

Reaction sequence 1 (genes listed for only part of it)
1) Pyruvate => (S)-2-Acetolactate. (S)-2-Acetolactate + CO2 <=> 2 Pyruvate (R00226, EC 2.2.1.6). Catalysed by acetolactate synthase I/III small subunit: ilvN (QMP25_02885).
2) (S)-2-Acetolactate <=> 3-Hydroxy-3-methyl-2-oxobutanoic acid (R05071, EC 1.1.1.86). Catalysed by ketol-acid reductoisomerase: ilvC (QMP25_02890).
3) 3-Hydroxy-3-methyl-2-oxobutanoic acid <=> (R)-2,3-Dihydroxy-3-methylbutanoate. (R)-2,3-Dihydroxy-3-methylbutanoate + NADP+ <=> 3-Hydroxy-3-methyl-2-oxobutanoic acid + NADPH + H+ (R04440, EC 1.1.1.86). Catalysed by ketol-acid reductoisomerase: ilvC.
Alternative to steps 2-3: (S)-2-Acetolactate => (R)-2,3-Dihydroxy-3-methylbutanoate. (R)-2,3-Dihydroxy-3-methylbutanoate + NADP+ <=> (S)-2-Acetolactate + NADPH + H+ (R04439, EC 1.1.1.86). Catalysed by ketol-acid reductoisomerase: ilvC.
4) (R)-2,3-Dihydroxy-3-methylbutanoate => 3-Methyl-2-oxobutanoic acid. (R)-2,3-Dihydroxy-3-methylbutanoate <=> 3-Methyl-2-oxobutanoic acid + H2O (R04441, EC 4.2.1.9). Catalysed by dihydroxy-acid dehydratase: ilvD (QMP25_17040), ilvD (QMP25_22310), ilvD (QMP25_26830).
5) 3-Methyl-2-oxobutanoic acid => L-Valine. Reaction R01214.
6) New starting compound: 2-Oxobutanoate => (S)-2-Aceto-2-hydroxybutanoate. Pyruvate + 2-Oxobutanoate <=> (S)-2-Aceto-2-hydroxybutanoate + CO2 (R08648, EC 2.2.1.6). Catalysed by acetolactate synthase I/III small subunit: ilvN.
7) (S)-2-Aceto-2-hydroxybutanoate <=> (R)-3-Hydroxy-3-methyl-2-oxopentanoate (R05069, EC 1.1.1.86). Catalysed by ketol-acid reductoisomerase: ilvC.
8) (R)-3-Hydroxy-3-methyl-2-oxopentanoate <=> (R)-2,3-Dihydroxy-3-methylpentanoate. (R)-2,3-Dihydroxy-3-methylpentanoate + NADP+ <=> (R)-3-Hydroxy-3-methyl-2-oxopentanoate + NADPH + H+ (R05068, EC 1.1.1.86). Catalysed by ketol-acid reductoisomerase: ilvC.
9) (R)-2,3-Dihydroxy-3-methylpentanoate => (S)-3-Methyl-2-oxopentanoic acid. (R)-2,3-Dihydroxy-3-methylpentanoate <=> (S)-3-Methyl-2-oxopentanoic acid + H2O (R05070, EC 4.2.1.9). Catalysed by dihydroxy-acid dehydratase: ilvD.
10) (S)-3-Methyl-2-oxopentanoic acid => L-Isoleucine. Reaction R02199.

Reaction sequence 2
1) 3-Methyl-2-oxobutanoic acid + Acetyl-CoA => alpha-Isopropylmalate. alpha-Isopropylmalate + CoA <=> Acetyl-CoA + 3-Methyl-2-oxobutanoic acid + H2O (R01213, EC 2.3.3.13). Catalysed by 2-isopropylmalate synthase: QMP25_17285.
2) alpha-Isopropylmalate <=> (2R,3S)-3-Isopropylmalate. alpha-Isopropylmalate <=> 2-Isopropylmaleate + H2O (R03968, EC 4.2.1.33). Catalysed by 3-isopropylmalate/(R)-2-methylmalate dehydratase large subunit: leuC (QMP25_02900); 3-isopropylmalate/(R)-2-methylmalate dehydratase small subunit: leuD (QMP25_02905). Then: (2R,3S)-3-Isopropylmalate <=> 2-Isopropylmaleate + H2O (R04001, EC 4.2.1.33). Catalysed by 3-isopropylmalate/(R)-2-methylmalate dehydratase large subunit: leuC; 3-isopropylmalate/(R)-2-methylmalate dehydratase small subunit: leuD.
3) (2R,3S)-3-Isopropylmalate => 4-Methyl-2-oxopentanoate. (2R,3S)-3-Isopropylmalate + NAD+ <=> (2S)-2-Isopropyl-3-oxosuccinate + NADH + H+ (R04426, EC 1.1.1.85). Catalysed by 3-isopropylmalate dehydrogenase: leuB (QMP25_22315). Then: 4-Methyl-2-oxopentanoate + CO2 <=> (2S)-2-Isopropyl-3-oxosuccinate (R01652). Non-enzymatic.

Reaction sequence 3 (genes listed for only part of it)
1) Pyruvate => (R)-2-Methylmalate. Reaction R07399.
2) (R)-2-Methylmalate => 2-Methylmaleate. (R)-2-Methylmalate <=> 2-Methylmaleate + H2O (R03896, EC 4.2.1.35). Catalysed by 3-isopropylmalate/(R)-2-methylmalate dehydratase large subunit: leuC; 3-isopropylmalate/(R)-2-methylmalate dehydratase small subunit: leuD.
3) 2-Methylmaleate => D-erythro-3-Methylmalate. 2-Methylmaleate + H2O <=> D-erythro-3-Methylmalate (R03898, EC 4.2.1.35). Catalysed by 3-isopropylmalate/(R)-2-methylmalate dehydratase large subunit: leuC; 3-isopropylmalate/(R)-2-methylmalate dehydratase small subunit: leuD.
4) D-erythro-3-Methylmalate => 2-Oxobutanoate. 2-Oxobutanoate + CO2 + NADH + H+ <=> D-erythro-3-Methylmalate + NAD+ (R00994, EC 1.1.1.85). Catalysed by 3-isopropylmalate dehydrogenase: leuB.

Further reactions
L-Threonine => 2-Oxobutanoate. L-Threonine <=> 2-Oxobutanoate + Ammonia (R00996, EC 4.3.1.19). Catalysed by threonine dehydratase: ilvA (QMP25_08825).

Name of this pathway: Valine, leucine and isoleucine biosynthesis - Enterocloster clostridioformis
KEGG pathway eclf00290
Class: Metabolism > Amino acid metabolism

Modules complete in this genome
Valine/isoleucine biosynthesis, pyruvate => valine / 2-oxobutanoate => isoleucine (M00019)
Isoleucine biosynthesis, threonine => 2-oxobutanoate => isoleucine (M00570)
Leucine biosynthesis, 2-oxoisovalerate => 2-oxoisocaproate (M00432)
